Pathway: Lipoic acid metabolism - Francisella noatunensis subsp. noatunensis
KEGG pathway fnn00785
Organism: Francisella noatunensis subsp. noatunensis (Prokaryotes > Bacteria > other Gammaproteobacteria > Francisella)
Derived from the reference map by orthology, which does not show that the pathway is active here.
Class: Metabolism > Metabolism of cofactors and vitamins

Pyruvate oxidation, pyruvate => acetyl-CoA (module M00307, complete in this genome)
(1) Pyruvate + Thiamin diphosphate => 2-(alpha-Hydroxyethyl)thiamine diphosphate. Pyruvate + Thiamin diphosphate <=> 2-(alpha-Hydroxyethyl)thiamine diphosphate + CO2 (R00014, EC 1.2.4.1). Catalysed by pyruvate dehydrogenase E1 component: aceE (FSC774_03260).
(2) 2-(alpha-Hydroxyethyl)thiamine diphosphate + Enzyme N6-(lipoyl)lysine <=> [Dihydrolipoyllysine-residue acetyltransferase] S-acetyldihydrolipoyllysine + Thiamin diphosphate (R03270, EC 1.2.4.1). Catalysed by pyruvate dehydrogenase E1 component: aceE.
(3) [Dihydrolipoyllysine-residue acetyltransferase] S-acetyldihydrolipoyllysine => Acetyl-CoA + Enzyme N6-(dihydrolipoyl)lysine. Acetyl-CoA + Enzyme N6-(dihydrolipoyl)lysine <=> CoA + [Dihydrolipoyllysine-residue acetyltransferase] S-acetyldihydrolipoyllysine (R02569, EC 2.3.1.12). Catalysed by pyruvate dehydrogenase E2 component (dihydrolipoyllysine-residue acetyltransferase): aceF (FSC774_03265).
  Alternative to steps 1-3: Pyruvate => Acetyl-CoA. Pyruvate + CoA + NAD+ <=> Acetyl-CoA + CO2 + NADH + H+ (R00209, EC 1.2.1.104). Catalysed by pyruvate dehydrogenase E1 component: aceE; dihydrolipoyl dehydrogenase: lpdA (FSC774_03270); pyruvate dehydrogenase E2 component (dihydrolipoyllysine-residue acetyltransferase): aceF.
(4) Enzyme N6-(dihydrolipoyl)lysine <=> Enzyme N6-(lipoyl)lysine. Enzyme N6-(dihydrolipoyl)lysine + NAD+ <=> Enzyme N6-(lipoyl)lysine + NADH + H+ (R07618, EC 1.8.1.4). Catalysed by dihydrolipoyl dehydrogenase: lpdA.

Lipoic acid biosynthesis, plants and bacteria, octanoyl-ACP => dihydrolipoyl-E2/H (module M00881, complete in this genome)
(1) Octanoyl-[acp] => [Lipoyl-carrier protein E2]-N6-octanoyl-L-lysine. Octanoyl-[acp] + Lipoyl-carrier protein E2 <=> [Lipoyl-carrier protein E2]-N6-octanoyl-L-lysine + Acyl-carrier protein (R12427, EC 2.3.1.181). Catalysed by lipoyl(octanoyl) transferase: lipB (FSC774_03340).
(2) [Lipoyl-carrier protein E2]-N6-octanoyl-L-lysine => Enzyme N6-(dihydrolipoyl)lysine. [Lipoyl-carrier protein E2]-N6-octanoyl-L-lysine + [Fe-S] cluster scaffold protein carrying a [4Fe-4S]2+ cluster + 2 S-Adenosyl-L-methionine + 2 Reduced [2Fe-2S] ferredoxin + 8 H+ <=> Enzyme N6-(dihydrolipoyl)lysine + [Fe-S] cluster scaffold protein + 2 Hydrogen sulfide + 4 Fe2+ + 2 L-Methionine + 2 5'-Deoxyadenosine + 2 Oxidized [2Fe-2S] ferredoxin (R12423, EC 2.8.1.8). Catalysed by lipoyl synthase: lipA (FSC774_02530).
(3) From the substrate of step 1: Octanoyl-[acp] => [Glycine cleavage system H]-N6-octanoyl-L-lysine. Octanoyl-[acp] + Glycine cleavage system H <=> [Glycine cleavage system H]-N6-octanoyl-L-lysine + Acyl-carrier protein (R12428, EC 2.3.1.181). Catalysed by lipoyl(octanoyl) transferase: lipB.
(4) [Glycine cleavage system H]-N6-octanoyl-L-lysine => Dihydrolipoylprotein. [Glycine cleavage system H]-N6-octanoyl-L-lysine + [Fe-S] cluster scaffold protein carrying a [4Fe-4S]2+ cluster + 2 S-Adenosyl-L-methionine + 2 Reduced [2Fe-2S] ferredoxin + 8 H+ <=> Dihydrolipoylprotein + [Fe-S] cluster scaffold protein + 2 Hydrogen sulfide + 4 Fe2+ + 2 L-Methionine + 2 5'-Deoxyadenosine + 2 Oxidized [2Fe-2S] ferredoxin (R12424, EC 2.8.1.8). Catalysed by lipoyl synthase: lipA.

Glycine cleavage system (module M00621, complete in this genome)
(1) Glycine + Lipoylprotein <=> [Protein]-S8-aminomethyldihydrolipoyllysine + CO2 (R03425, EC 1.4.4.2). Catalysed by glycine cleavage system P protein (glycine dehydrogenase) subunit 1: gcvPA (FSC774_00840); glycine cleavage system P protein (glycine dehydrogenase) subunit 2: gcvPB (FSC774_00845).
(2) [Protein]-S8-aminomethyldihydrolipoyllysine + Tetrahydrofolate <=> Dihydrolipoylprotein + 5,10-Methylenetetrahydrofolate + Ammonia (R04125, EC 2.1.2.10). Catalysed by glycine cleavage system T protein (aminomethyltransferase): gcvT (FSC774_00830).
(3) Dihydrolipoylprotein <=> Lipoylprotein. Dihydrolipoylprotein + NAD+ <=> Lipoylprotein + NADH + H+ (R03815, EC 1.8.1.4). Catalysed by dihydrolipoyl dehydrogenase: lpdA.
(4) From the substrate of step 2: Glycine + Tetrahydrofolate => Ammonia + 5,10-Methylenetetrahydrofolate. Glycine + Tetrahydrofolate + NAD+ <=> 5,10-Methylenetetrahydrofolate + Ammonia + CO2 + NADH + H+ (R01221, EC 1.4.1.27). Catalysed by glycine cleavage system P protein (glycine dehydrogenase) subunit 1: gcvPA; glycine cleavage system P protein (glycine dehydrogenase) subunit 2: gcvPB; dihydrolipoyl dehydrogenase: lpdA; glycine cleavage system T protein (aminomethyltransferase): gcvT; glycine cleavage system H protein: gcvH (FSC774_00835), FSC774_03900.

Further reactions
  2-Oxoglutarate + Thiamin diphosphate => 3-Carboxy-1-hydroxypropyl-ThPP. 2-Oxoglutarate + Thiamin diphosphate <=> 3-Carboxy-1-hydroxypropyl-ThPP + CO2 (R00621, EC 1.2.4.2). Catalysed by 2-oxoglutarate dehydrogenase E1 component: FSC774_00595.
  3-Carboxy-1-hydroxypropyl-ThPP + Enzyme N6-(lipoyl)lysine <=> [Dihydrolipoyllysine-residue succinyltransferase] S-succinyldihydrolipoyllysine + Thiamin diphosphate (R03316, EC 1.2.4.2). Catalysed by 2-oxoglutarate dehydrogenase E1 component: FSC774_00595.
  [Dihydrolipoyllysine-residue succinyltransferase] S-glutaryldihydrolipoyllysine => Enzyme N6-(dihydrolipoyl)lysine + Glutaryl-CoA. Glutaryl-CoA + Enzyme N6-(dihydrolipoyl)lysine <=> CoA + [Dihydrolipoyllysine-residue succinyltransferase] S-glutaryldihydrolipoyllysine (R02571, EC 2.3.1.61). Catalysed by 2-oxoglutarate dehydrogenase E2 component (dihydrolipoamide succinyltransferase): odhB (FSC774_00600).
  [Dihydrolipoyllysine-residue succinyltransferase] S-succinyldihydrolipoyllysine => Succinyl-CoA + Enzyme N6-(dihydrolipoyl)lysine. Succinyl-CoA + Enzyme N6-(dihydrolipoyl)lysine <=> CoA + [Dihydrolipoyllysine-residue succinyltransferase] S-succinyldihydrolipoyllysine (R02570, EC 2.3.1.61). Catalysed by 2-oxoglutarate dehydrogenase E2 component (dihydrolipoamide succinyltransferase): odhB.
  (R)-Lipoate => Lipoyl-AMP. ATP + (R)-Lipoate <=> Diphosphate + Lipoyl-AMP (R07770, EC 6.3.1.20). Catalysed by lipoate---protein ligase: FSC774_05615.
  Octanoic acid => [Lipoyl-carrier protein E2]-N6-octanoyl-L-lysine. ATP + Octanoic acid + Lipoyl-carrier protein E2 <=> [Lipoyl-carrier protein E2]-N6-octanoyl-L-lysine + AMP + Diphosphate (R12429, EC 6.3.1.20). Catalysed by lipoate---protein ligase: FSC774_05615.
  (R)-Lipoate => Lipoylprotein. ATP + (R)-Lipoate + Glycine cleavage system H <=> Lipoylprotein + AMP + Diphosphate (R12433, EC 6.3.1.20). Catalysed by lipoate---protein ligase: FSC774_05615.
  Dihydrolipoate => Dihydrolipoyl-AMP. ATP + Dihydrolipoate <=> Dihydrolipoyl-AMP + Diphosphate (R12434). Catalysed by lipoate---protein ligase: FSC774_05615.
  (R)-Lipoate => Enzyme N6-(lipoyl)lysine. ATP + (R)-Lipoate + Lipoyl-carrier protein E2 <=> Enzyme N6-(lipoyl)lysine + AMP + Diphosphate (R12449, EC 6.3.1.20). Catalysed by lipoate---protein ligase: FSC774_05615.

Compounds on the reference map, across all species
CO2; Ammonia; Pyruvate; Acetyl-CoA; 2-Oxoglutarate; Glycine; Thiamin diphosphate; Succinyl-CoA; Tetrahydrofolate; 3-Methyl-2-oxobutanoic acid; 5,10-Methylenetetrahydrofolate; 4-Methyl-2-oxopentanoate; 2-Oxoadipate; Glutaryl-CoA; 2-Methylpropanoyl-CoA; (S)-3-Methyl-2-oxopentanoic acid; [Protein]-S8-aminomethyldihydrolipoyllysine; Octanoyl-CoA; Lipoylprotein; Dihydrolipoate; 3-Methylbutanoyl-CoA; Dihydrolipoylprotein; 2-(alpha-Hydroxyethyl)thiamine diphosphate; 3-Carboxy-1-hydroxypropyl-ThPP; Octanoyl-[acp]; [Dihydrolipoyllysine-residue succinyltransferase] S-glutaryldihydrolipoyllysine; Octanoic acid; Enzyme N6-(lipoyl)lysine; Enzyme N6-(dihydrolipoyl)lysine; 3-Methyl-1-hydroxybutyl-ThPP; [Dihydrolipoyllysine-residue (2-methylpropanoyl)transferase] S-(3-methylbutanoyl)dihydrolipoyllysine; 2-Methyl-1-hydroxypropyl-ThPP; [Dihydrolipoyllysine-residue (2-methylpropanoyl)transferase] S-(2-methylpropanoyl)dihydrolipoyllysine; 2-Methyl-1-hydroxybutyl-ThPP; [Dihydrolipoyllysine-residue (2-methylpropanoyl)transferase] S-(2-methylbutanoyl)dihydrolipoyllysine; (S)-2-Methylbutanoyl-CoA; Lipoyl-AMP; (R)-Lipoate; [Dihydrolipoyllysine-residue succinyltransferase] S-succinyldihydrolipoyllysine; [Dihydrolipoyllysine-residue acetyltransferase] S-acetyldihydrolipoyllysine; [Glycine cleavage system H]-N6-octanoyl-L-lysine; [Lipoyl-carrier protein E2]-N6-octanoyl-L-lysine; Dihydrolipoyl-AMP; 4-Carboxy-1-hydroxybutyryl-ThPP

Modules complete in this genome
  Glycine cleavage system (M00621)
  Pyruvate oxidation, pyruvate => acetyl-CoA (M00307)
  Lipoic acid biosynthesis, plants and bacteria, octanoyl-ACP => dihydrolipoyl-E2/H (M00881)

Related pathways
  Citrate cycle (TCA cycle); Fatty acid biosynthesis; Glycine, serine and threonine metabolism; Valine, leucine and isoleucine degradation; Lysine degradation; Pyruvate metabolism
